Cytoskeleton organisation > microfilament network > actin polymerisation > Arp2/3 actin polymerization initiation complex > component Arp3
Utricularia gibba, MapMan bin assignment (PLAZA 5.0)

Identifier: 20.2.2.1.2
Parent bin: Cytoskeleton organisation > microfilament network > actin polymerisation > Arp2/3 actin polymerization initiation complex

Genes assigned to this bin (1):
- unitig_8.g3933
